Predicted complex GPD1-TGDS
Organism: Homo sapiens
Complex Portal accession: CPX-17718

Components:
TGDS (UDP-D-glucose 4,6-dehydratase, UniProt O95455)
GPD1 (Glycerol-3-phosphate dehydrogenase [NAD(+)], cytoplasmic, UniProt P21695)

hu.MAP: huMAP3_07421.1
Evidence: machine learning method evidence used in automatic assertion (ECO:0008004)